UMP biosynthesis via salvage pathway in Atlantisia rogersi

Class: Pyrimidine metabolism. Proteins placed by automatic annotation (unreviewed entries).

Sub-pathway: UMP from uridine
Step 1 of 1: uridine/cytidine kinase (EC 2.7.1.48). Genes: Uck1 (ATLROG_R03273, A0A7L3W9F5), Uckl1_0 (ATLROG_R01830, A0A7L3WH59), Uck2 (ATLROG_R04597, A0A7L3X4V6)
  uridine + ATP = UMP + ADP + H(+) [RHEA:16825]
  cytidine + ATP = CMP + ADP + H(+) [RHEA:24674]
Step 1 of 1: uridine/cytidine kinase (EC 2.7.1.48). Genes: Uckl1_1 (ATLROG_R08537, A0A7L3WUF6)
  cytidine + ATP = CMP + ADP + H(+) [RHEA:24674]
  uridine + ATP = UMP + ADP + H(+) [RHEA:16825]

Sub-pathway: uracil from uridine (phosphorylase route)
Step 1 of 1: uridine phosphorylase (EC 2.4.2.3); pyrimidine-nucleoside phosphorylase (EC 2.4.2.2). Genes: Upp1 (ATLROG_R01699, A0A7L3WBC3)
  uridine + phosphate = alpha-D-ribose 1-phosphate + uracil [RHEA:24388]
